GDP-L-fucose biosynthesis via de novo pathway in Roseovarius marisflavi

Class: Nucleotide-sugar biosynthesis. Proteins placed by automatic annotation (unreviewed entries).

Sub-pathway: GDP-L-fucose from GDP-alpha-D-mannose
Step 2 of 2: GDP-L-fucose synthase (EC 1.1.1.271). Genes: fcl (SAMN05444414_11520, A0A1M7AV07)
  GDP-beta-L-fucose + NADP(+) = GDP-4-dehydro-alpha-D-rhamnose + NADPH + H(+) [RHEA:18885]
